Protein biosynthesis > ribosome biogenesis > large ribosomal subunit (LSU) > LSU processome > pre-60S ribosomal subunit nuclear assembly
Lactuca sativa, MapMan bin assignment (PLAZA 5.0)

Identifier: 17.1.2.2.1
Parent bin: Protein biosynthesis > ribosome biogenesis > large ribosomal subunit (LSU) > LSU processome
Child terms with annotated genes: Protein biosynthesis > ribosome biogenesis > large ribosomal subunit (LSU) > LSU processome > pre-60S ribosomal subunit nuclear assembly > assembly factor (SSF1) (1); Protein biosynthesis > ribosome biogenesis > large ribosomal subunit (LSU) > LSU processome > pre-60S ribosomal subunit nuclear assembly > PES-BOP1-WDR12 (PeBoW) complex (6); Protein biosynthesis > ribosome biogenesis > large ribosomal subunit (LSU) > LSU processome > pre-60S ribosomal subunit nuclear assembly > ARPF2-ARRS1 assembly complex (2); Protein biosynthesis > ribosome biogenesis > large ribosomal subunit (LSU) > LSU processome > pre-60S ribosomal subunit nuclear assembly > assembly factor (NLE) (1); Protein biosynthesis > ribosome biogenesis > large ribosomal subunit (LSU) > LSU processome > pre-60S ribosomal subunit nuclear assembly > assembly factor (RID3) (5); Protein biosynthesis > ribosome biogenesis > large ribosomal subunit (LSU) > LSU processome > pre-60S ribosomal subunit nuclear assembly > regulatory GTPase (NOG1) (2); Protein biosynthesis > ribosome biogenesis > large ribosomal subunit (LSU) > LSU processome > pre-60S ribosomal subunit nuclear assembly > regulatory GTPase (NUG2) (1); Protein biosynthesis > ribosome biogenesis > large ribosomal subunit (LSU) > LSU processome > pre-60S ribosomal subunit nuclear assembly > assembly factor (NOP4) (2); Protein biosynthesis > ribosome biogenesis > large ribosomal subunit (LSU) > LSU processome > pre-60S ribosomal subunit nuclear assembly > assembly factor (NSA1) (1); Protein biosynthesis > ribosome biogenesis > large ribosomal subunit (LSU) > LSU processome > pre-60S ribosomal subunit nuclear assembly > assembly factor (RPF1) (1); Protein biosynthesis > ribosome biogenesis > large ribosomal subunit (LSU) > LSU processome > pre-60S ribosomal subunit nuclear assembly > assembly factor (EBP2) (1); Protein biosynthesis > ribosome biogenesis > large ribosomal subunit (LSU) > LSU processome > pre-60S ribosomal subunit nuclear assembly > assembly factor (NOP16) (1); Protein biosynthesis > ribosome biogenesis > large ribosomal subunit (LSU) > LSU processome > pre-60S ribosomal subunit nuclear assembly > assembly factor (NOP15) (1); Protein biosynthesis > ribosome biogenesis > large ribosomal subunit (LSU) > LSU processome > pre-60S ribosomal subunit nuclear assembly > assembly factor (SMO4) (1); Protein biosynthesis > ribosome biogenesis > large ribosomal subunit (LSU) > LSU processome > pre-60S ribosomal subunit nuclear assembly > regulatory GTPase (NUG1/NSN1) (2)

Protein biosynthesis > ribosome biogenesis > large ribosomal subunit (LSU) > LSU processome > pre-60S ribosomal subunit nuclear assembly > assembly factor (SSF1) (1):
- Lsat_1_v5_gn_4_87281

Protein biosynthesis > ribosome biogenesis > large ribosomal subunit (LSU) > LSU processome > pre-60S ribosomal subunit nuclear assembly > PES-BOP1-WDR12 (PeBoW) complex (6):
Lsat_1_v5_gn_2_51000, Lsat_1_v5_gn_4_172421, Lsat_1_v5_gn_4_179560, Lsat_1_v5_gn_5_138060, Lsat_1_v5_gn_5_138080, Lsat_1_v5_gn_7_76380

Protein biosynthesis > ribosome biogenesis > large ribosomal subunit (LSU) > LSU processome > pre-60S ribosomal subunit nuclear assembly > ARPF2-ARRS1 assembly complex (2):
- Lsat_1_v5_gn_4_35140
- Lsat_1_v5_gn_9_120581

Protein biosynthesis > ribosome biogenesis > large ribosomal subunit (LSU) > LSU processome > pre-60S ribosomal subunit nuclear assembly > assembly factor (NLE) (1):
Lsat_1_v5_gn_4_31941

Protein biosynthesis > ribosome biogenesis > large ribosomal subunit (LSU) > LSU processome > pre-60S ribosomal subunit nuclear assembly > assembly factor (RID3) (5):
Lsat_1_v5_gn_7_101921, Lsat_1_v5_gn_8_164101, Lsat_1_v5_gn_4_76681, Lsat_1_v5_gn_6_115620, Lsat_1_v5_gn_4_109941

Protein biosynthesis > ribosome biogenesis > large ribosomal subunit (LSU) > LSU processome > pre-60S ribosomal subunit nuclear assembly > regulatory GTPase (NOG1) (2):
- Lsat_1_v5_gn_8_160141
- Lsat_1_v5_gn_8_160220

Protein biosynthesis > ribosome biogenesis > large ribosomal subunit (LSU) > LSU processome > pre-60S ribosomal subunit nuclear assembly > regulatory GTPase (NUG2) (1):
Lsat_1_v5_gn_9_97121

Protein biosynthesis > ribosome biogenesis > large ribosomal subunit (LSU) > LSU processome > pre-60S ribosomal subunit nuclear assembly > assembly factor (NOP4) (2):
Lsat_1_v5_gn_6_14381, Lsat_1_v5_gn_7_91680

Protein biosynthesis > ribosome biogenesis > large ribosomal subunit (LSU) > LSU processome > pre-60S ribosomal subunit nuclear assembly > assembly factor (NSA1) (1):
Lsat_1_v5_gn_5_13520

Protein biosynthesis > ribosome biogenesis > large ribosomal subunit (LSU) > LSU processome > pre-60S ribosomal subunit nuclear assembly > assembly factor (RPF1) (1):
Lsat_1_v5_gn_7_76501

Protein biosynthesis > ribosome biogenesis > large ribosomal subunit (LSU) > LSU processome > pre-60S ribosomal subunit nuclear assembly > assembly factor (EBP2) (1):
Lsat_1_v5_gn_6_96180

Protein biosynthesis > ribosome biogenesis > large ribosomal subunit (LSU) > LSU processome > pre-60S ribosomal subunit nuclear assembly > assembly factor (NOP16) (1):
Lsat_1_v5_gn_8_53460

Protein biosynthesis > ribosome biogenesis > large ribosomal subunit (LSU) > LSU processome > pre-60S ribosomal subunit nuclear assembly > assembly factor (NOP15) (1):
Lsat_1_v5_gn_2_86220

Protein biosynthesis > ribosome biogenesis > large ribosomal subunit (LSU) > LSU processome > pre-60S ribosomal subunit nuclear assembly > assembly factor (SMO4) (1):
Lsat_1_v5_gn_2_125961

Protein biosynthesis > ribosome biogenesis > large ribosomal subunit (LSU) > LSU processome > pre-60S ribosomal subunit nuclear assembly > regulatory GTPase (NUG1/NSN1) (2):
Lsat_1_v5_gn_5_179901, Lsat_1_v5_gn_8_90060
